Acetyl-CoA biosynthesis in Acinetobacter parvus DSM 16617 = CIP 108168

Class: Metabolic intermediate biosynthesis. Proteins placed by automatic annotation (unreviewed entries).

Sub-pathway: acetyl-CoA from acetate
Step 1 of 2: acetate kinase (EC 2.7.2.1). Genes: ackA (F988_02404, N8RIV5)
  acetate + ATP = acetyl phosphate + ADP [RHEA:11352]
Step 2 of 2: phosphate acetyltransferase (EC 2.3.1.8). Genes: F988_02405 (N8RP50)
  acetyl-CoA + phosphate = acetyl phosphate + CoA [RHEA:19521]
